Urea cycle in Drosophila pseudoobscura pseudoobscura

Class: Nitrogen metabolism. Proteins placed by automatic annotation (unreviewed entries).

Sub-pathway: (N(omega)-L-arginino)succinate from L-aspartate and L-citrulline
Step 1 of 1: argininosuccinate synthase (EC 6.3.4.5). Genes: Ass (A0A6I8UQE1)
  L-citrulline + L-aspartate + ATP = 2-(N(omega)-L-arginino)succinate + AMP + diphosphate + H(+) [RHEA:10932]

Sub-pathway: L-ornithine and urea from L-arginine
Step 1 of 1: arginase (EC 3.5.3.1). Genes: arg (A0A6I8UFT3)
  L-arginine + H2O = urea + L-ornithine [RHEA:20569]
